Protein glycosylation in Pseudarthrobacter sulfonivorans

Class: Protein modification. Proteins placed by automatic annotation (unreviewed entries).

Other members. Genes: AU252_04105 (A0A0U3GML5)
